Organism: Allomyces macrogynus ATCC 38327. Proteins placed by automatic annotation (unreviewed entries).

Sub-pathway: (S)-malate from isocitrate
Step 2 of 2: malate synthase (EC 2.3.3.9). Genes: AMAG_12137 (A0A0L0SX57), AMAG_13196 (A0A0L0SZR4)
  glyoxylate + acetyl-CoA + H2O = (S)-malate + CoA + H(+) [RHEA:18181]

Pathway: glyoxylate cycle (carbohydrate metabolism) in Allomyces macrogynus ATCC 38327.
